EMBL GEMs Psychrobacter phenylpyruvicus DSM 7000 NBRC 102152: Transport
Organism: Psychrobacter phenylpyruvicus DSM 7000 NBRC 102152
45 reactions and 46 genes.
The model file names no subsystems; reactions are grouped by the subsystem or pathway that their identifiers have in BiGG, VMH, KEGG or MetaCyc, so a group may be only a fragment of its pathway.

1. 2 Phosphoglycolate transport inout via proton symport (2PGLYCt6)
   H+ [extracellular space] + 2-Phosphoglycolate [extracellular space] <-> 2-Phosphoglycolate [cytosol] + H+ [cytosol]

2. L aspartate reversible transport via proton symport (ASPt2r)
   L-Aspartate [extracellular space] + H+ [extracellular space] <-> L-Aspartate [cytosol] + H+ [cytosol]
   Genes: WP_028858303.1

3. Cadminum transport out via antiport (CD2t4)
   Cadmium [cytosol] + H+ [extracellular space] + Potassium [extracellular space] -> H+ [cytosol] + Potassium [cytosol] + Cadmium [extracellular space]
   Genes: WP_051584293.1

4. Citrate transport in via Mn complex (CITt11)
   Citrate [extracellular space] + H+ [extracellular space] + Mn2+ [extracellular space] -> Citrate [cytosol] + H+ [cytosol] + Mn2+ [cytosol]

5. Citrate transport in via Ni complex (CITt12)
   Citrate [extracellular space] + H+ [extracellular space] + Nickel [extracellular space] -> Citrate [cytosol] + H+ [cytosol] + Nickel [cytosol]

6. Cobalt (Co+2) transport via diffusion (extracellular to cytoplasm) (COBALTt5)
   Co2+ [cytosol] <-> Co2+ [extracellular space]
   Genes: WP_028858691.1

7. Chromate transport out via proton antiport (CRO4t3)
   H+ [extracellular space] + Chromate [cytosol] -> H+ [cytosol] + Chromate [extracellular space]

8. Copper export via ATPase (Cut1), EC 3.6.3.4
   ATP [cytosol] + Cu2+ [cytosol] + H2O [cytosol] -> ADP [cytosol] + H+ [cytosol] + Phosphate [cytosol] + Cu2+ [extracellular space]
   Genes: WP_028858139.1 or WP_037031518.1

9. Cys Gly transport in via symport (CYSGLYt2ir)
   Cys-Gly [extracellular space] + H+ [extracellular space] -> Cys-Gly [cytosol] + H+ [cytosol]

10. L cystine transport via ABC system (CYSTabc)
   ATP [cytosol] + H2O [cytosol] + L-Cystathionine [extracellular space] -> ADP [cytosol] + L-Cystathionine [cytosol] + H+ [cytosol] + Phosphate [cytosol]

11. D-alanine transport via proton symport (DALAt2r)
   D-Alanine [extracellular space] + H+ [extracellular space] <-> D-Alanine [cytosol] + H+ [cytosol]
   Genes: WP_028859369.1 or WP_037032022.1

12. Iron  III  dicitrate transport via ABC system (FEDCabc)
   ATP [cytosol] + H2O [cytosol] + 2 Citrate [extracellular space] + Fe3+ [extracellular space] -> ADP [cytosol] + 2 Citrate [cytosol] + Fe3+ [cytosol] + H+ [cytosol] + Phosphate [cytosol]
   Genes: WP_028859216.1 and WP_081794392.1

13. Fumarate reversible transport via symport (FUMt2r)
   Fumarate [extracellular space] + H+ [extracellular space] <-> Fumarate [cytosol] + H+ [cytosol]
   Genes: WP_028858437.1

14. L glutamate transport via proton symport  reversible (GLUt2r)
   L-Glutamate [extracellular space] + H+ [extracellular space] <-> L-Glutamate [cytosol] + H+ [cytosol]
   Genes: WP_028858303.1 or WP_028858657.1

15. Na+/glutamate symport (GLUt4)
   L-Glutamate [extracellular space] + Sodium [extracellular space] -> L-Glutamate [cytosol] + Sodium [cytosol]
   Genes: WP_028858303.1 or WP_028858572.1 or WP_028858657.1

16. Glycine betaine transport via proton symport, reversible (GLYBt2r)
   Glycine betaine [extracellular space] + H+ [extracellular space] <-> Glycine betaine [cytosol] + H+ [cytosol]
   Genes: WP_028858497.1 or WP_028858933.1

17. Hexadecanoate transport via proton symport (HDCAt2pp)
   H+ [periplasm] + Hexadecanoate (n-C16:0) [periplasm] -> H+ [cytosol] + Hexadecanoate (n-C16:0) [cytosol]
   Genes: WP_028859120.1

18. Ydroxyphenylacetate transport in via proton symporter (HPACt2r)
   H+ [extracellular space] + 4-Hydroxyphenylacetate [extracellular space] <-> H+ [cytosol] + 4-Hydroxyphenylacetate [cytosol]

19. L isoleucine reversible transport via proton symport (ILEt2r)
   H+ [extracellular space] + L-Isoleucine [extracellular space] <-> H+ [cytosol] + L-Isoleucine [cytosol]
   Genes: WP_028859754.1

20. Potassium transport via uniport (facilitated diffusion) (Kt1)
   Potassium [extracellular space] -> Potassium [cytosol]
   Genes: WP_028859452.1

21. L leucine reversible transport via proton symport (LEUt2r)
   H+ [extracellular space] + L-Leucine [extracellular space] <-> H+ [cytosol] + L-Leucine [cytosol]
   Genes: WP_028859754.1

22. L LACt3 (L_LACt3)
   L-Lactate [cytosol] + H+ [extracellular space] -> H+ [cytosol] + L-Lactate [extracellular space]
   Genes: WP_051584487.1

23. L lysine transport out via proton antiport reversible (LYSt3r)
   L-Lysine [cytosol] + H+ [extracellular space] -> H+ [cytosol] + L-Lysine [extracellular space]
   Genes: WP_028858652.1

24. Malate HNa lactate antiporter (MALt10)
   L-Lactate [cytosol] + Sodium [cytosol] + 2 H+ [extracellular space] + L-Malate [extracellular space] -> 2 H+ [cytosol] + L-Malate [cytosol] + L-Lactate [extracellular space] + Sodium [extracellular space]
   Genes: WP_051584550.1

25. L malate reversible transport via proton symport (MALt2r)
   H+ [extracellular space] + L-Malate [extracellular space] <-> H+ [cytosol] + L-Malate [cytosol]
   Genes: WP_028858437.1

26. Magnesium transport in/out via permease (no H+) (MGt5)
   Magnesium [extracellular space] -> Magnesium [cytosol]
   Genes: WP_028858691.1 or WP_028859288.1 or WP_028859682.1

27. NADH: quinone oxidoreductas, NQR-type (NADHNQR)
   4 H+ [cytosol] + Sodium [cytosol] + NADH [cytosol] + Ubiquinone-8 [cytosol] -> NAD+ [cytosol] + Ubiquinol-8 [cytosol] + 3 H+ [periplasm] + Sodium [periplasm]
   Genes: WP_028858339.1 and WP_028858340.1 and WP_028858341.1 and WP_028858342.1 and WP_028859465.1 and WP_051584496.1

28. Sodium proton antiporter (H:NA is 2) (NAt3_2)
   Sodium [cytosol] + 2 H+ [extracellular space] -> 2 H+ [cytosol] + Sodium [extracellular space]
   Genes: WP_028858301.1 or WP_028858964.1

29. Ammonia ireversible transport (periplasm) (NH4tpp_1)
   H+ [periplasm] + Ammonium [periplasm] -> H+ [cytosol] + Ammonium [cytosol]
   Genes: WP_028859362.1

30. Nitrate transport in via proton symport (NO3t2)
   H+ [extracellular space] + Nitrate [extracellular space] -> H+ [cytosol] + Nitrate [cytosol]

31. Phosphate transport via ABC system (PIabc), EC 3.6.3.27
   ATP [cytosol] + H2O [cytosol] + Phosphate [extracellular space] -> ADP [cytosol] + H+ [cytosol] + 2 Phosphate [cytosol]
   Genes: WP_028859668.1 and WP_028859669.1 and WP_037032314.1 and WP_081794458.1

32. Phosphate transport in/out via three Na+ symporter (PIt7)
   3 Sodium [extracellular space] + Phosphate [extracellular space] -> 3 Sodium [cytosol] + Phosphate [cytosol]
   Genes: WP_028859154.1 or WP_081794467.1

33. Putrescine transport via ABC system (PTRCabc), EC 3.6.3.31
   ATP [cytosol] + H2O [cytosol] + Putrescine [extracellular space] -> ADP [cytosol] + H+ [cytosol] + Phosphate [cytosol] + Putrescine [cytosol]
   Genes: WP_028859832.1 and WP_028859833.1 and WP_028859834.1 and WP_081794479.1

34. Agmatine/putrescine antiporter (periplasm) (AGMPTRCtpp)
   Putrescine [cytosol] + Agmatine [periplasm] <-> Agmatine [cytosol] + Putrescine [periplasm]
   Genes: WP_028857770.1

35. Raffinose transport in via proton symport (RAFFINt2)
   H+ [extracellular space] + Raffinose [extracellular space] -> H+ [cytosol] + Raffinose [cytosol]

36. Sulfate transport in via proton symport (SO4t2)
   H+ [extracellular space] + Sulfate [extracellular space] -> H+ [cytosol] + Sulfate [cytosol]
   Genes: WP_028859205.1 or WP_037032109.1

37. Spermidine transport via ABC system (SPMDabc), EC 3.6.3.31
   ATP [cytosol] + H2O [cytosol] + Spermidine [extracellular space] -> ADP [cytosol] + H+ [cytosol] + Phosphate [cytosol] + Spermidine [cytosol]
   Genes: WP_028859832.1 and WP_028859833.1 and WP_028859834.1 and WP_081794479.1

38. Sulfur diffusion (St)
   Sulfur [extracellular space] <-> Sulfur [cytosol]
   Genes: none (spontaneous)

39. Sucrose transport via PEP:Pyr PTS (SUCpts)
   Phosphoenolpyruvate [cytosol] + Sucrose [extracellular space] -> Pyruvate [cytosol] + Sucrose 6-phosphate [cytosol]

40. Thiamine transport via ABC system (THMabc)
   ATP [cytosol] + H2O [cytosol] + Thiamin [extracellular space] -> ADP [cytosol] + H+ [cytosol] + Phosphate [cytosol] + Thiamin [cytosol]

41. Thymine transport inout via proton symport (THMt6)
   H+ [extracellular space] + Thymine [extracellular space] <-> H+ [cytosol] + Thymine [cytosol]

42. Uracil transport in via proton symport (URAt2)
   H+ [extracellular space] + Uracil [extracellular space] -> H+ [cytosol] + Uracil [cytosol]
   Genes: WP_028857942.1 or WP_028858104.1

43. Urate permease (URATEt_1)
   H+ [extracellular space] + Urate [extracellular space] <-> H+ [cytosol] + Urate [cytosol]

44. L valine reversible transport via proton symport (VALt2r)
   H+ [extracellular space] + L-Valine [extracellular space] <-> H+ [cytosol] + L-Valine [cytosol]
   Genes: WP_028859754.1

45. Zinc transport out via antiport (ZN2t4)
   Zinc [cytosol] + H+ [extracellular space] + Potassium [extracellular space] -> H+ [cytosol] + Potassium [cytosol] + Zinc [extracellular space]
   Genes: WP_051584293.1